Pathway: Carbon fixation pathways in prokaryotes - Chitinophaga pollutisoli
KEGG pathway cpol00720
Organism: Chitinophaga pollutisoli (Prokaryotes > Bacteria > Bacteroidota > Chitinophaga)
Genes are placed on KEGG's reference pathway by orthology. The organism may not use every step.
Only part of this genome's gene assignments is listed here.
Class: Metabolism > Energy metabolism

Reactions:
* Acetyl-CoA => Malonyl-CoA. ATP + Acetyl-CoA + HCO3- <=> ADP + Orthophosphate + Malonyl-CoA (R00742, EC 6.4.1.2). Catalysed by acetyl-CoA carboxylase, biotin carboxylase subunit: accC (WJU16_17875), accC (WJU16_18650); acetyl-CoA carboxylase carboxyl transferase subunit beta: accD (WJU16_00435); acetyl-CoA carboxylase biotin carboxyl carrier protein: accB (WJU16_18645).
* (S)-Methylmalonyl-CoA => (R)-Methylmalonyl-CoA. (R)-Methylmalonyl-CoA <=> (S)-Methylmalonyl-CoA (R02765, EC 5.1.99.1). Catalysed by methylmalonyl-CoA/ethylmalonyl-CoA epimerase: mce (WJU16_15515).
* (R)-Methylmalonyl-CoA <=> Succinyl-CoA (R00833, EC 5.4.99.2). Catalysed by methylmalonyl-CoA mutase, C-terminal domain: WJU16_15445.
* Succinate <=> Fumarate. Quinone + Succinate <=> Hydroquinone + Fumarate (R02164, EC 1.3.5.1). Catalysed by succinate dehydrogenase flavoprotein subunit: WJU16_07325.
* Fumarate <=> (S)-Malate. (S)-Malate <=> Fumarate + H2O (R01082, EC 4.2.1.2). Catalysed by fumarate hydratase, class II: fumC (WJU16_15460).
* Pyruvate => Phosphoenolpyruvate. ATP + Pyruvate + H2O <=> AMP + Phosphoenolpyruvate + Orthophosphate (R00199, EC 2.7.9.2). Catalysed by pyruvate, water dikinase: ppsA (WJU16_05360), ppsA (WJU16_05515), ppsA (WJU16_22845).
* Pyruvate => Oxaloacetate. ATP + Pyruvate + HCO3- <=> ADP + Orthophosphate + Oxaloacetate (R00344, EC 6.4.1.1). Catalysed by pyruvate carboxylase: WJU16_24870.
* Oxaloacetate => (S)-Malate. (S)-Malate + NAD+ <=> Oxaloacetate + NADH + H+ (R00342, EC 1.1.1.37). Catalysed by malate dehydrogenase: mdh (WJU16_18630).
* Succinate => Succinyl-CoA. ATP + Succinate + CoA <=> ADP + Orthophosphate + Succinyl-CoA (R00405, EC 6.2.1.5). Catalysed by succinyl-CoA synthetase alpha subunit: sucD (WJU16_10560); succinyl-CoA synthetase beta subunit: sucC (WJU16_07805).
* 5,10-Methylenetetrahydrofolate => 5-Methyltetrahydrofolate. 5-Methyltetrahydrofolate + NAD+ <=> 5,10-Methylenetetrahydrofolate + NADH + H+ (R07168, EC 1.5.1.54). Catalysed by methylenetetrahydrofolate reductase (NADH): metF (WJU16_14120).
* Acetate => Acetyl-CoA. ATP + Acetate + CoA <=> AMP + Diphosphate + Acetyl-CoA (R00235, EC 6.2.1.1). Catalysed by acetyl-CoA synthetase: acs (WJU16_14370).
